Entner-Doudoroff pathway in Neoaquamicrobium microcysteis

Class: Carbohydrate metabolism. Proteins placed by automatic annotation (unreviewed entries).

Member: phosphogluconate dehydratase (EC 4.2.1.12). Genes: edd (FY036_13315, A0A5D4GUL5)
  6-phospho-D-gluconate = 2-dehydro-3-deoxy-6-phospho-D-gluconate + H2O [RHEA:17277]
